7-cyano-7-deazaguanine biosynthesis in Sulfuricaulis limicola

Class: Purine metabolism. Proteins placed by automatic annotation (unreviewed entries).

Member: 6-carboxytetrahydropterin synthase (EC 4.1.2.50). Genes: SCL_1063 (A0A1B4XF02)
  7,8-dihydroneopterin 3'-triphosphate + H2O = 6-carboxy-5,6,7,8-tetrahydropterin + triphosphate + acetaldehyde + 2 H(+) [RHEA:27966]
Member: 7-carboxy-7-deazaguanine synthase (EC 4.3.99.3). Genes: queE (SCL_2246, A0A1B4XIA8)
  6-carboxy-5,6,7,8-tetrahydropterin + H(+) = 7-carboxy-7-carbaguanine + NH4(+) [RHEA:27974]
Member: 7-cyano-7-deazaguanine synthase (EC 6.3.4.20). Genes: queC (SCL_2245, A0A1B4XIA2)
  7-carboxy-7-carbaguanine + NH4(+) + 2 ATP = 7-cyano-7-carbaguanine + 2 AMP + 2 diphosphate + 2 H(+) [RHEA:27982]
